A KEGG organism pathway
Organism: Deinococcus soli (ex Cha et al. 2016) (Prokaryotes > Bacteria > Deinococcota > Deinococcus)
Genes are placed on KEGG's reference pathway by orthology. The organism may not use every step.
Only part of this genome's gene assignments is listed here.

Genes
  SY84_00465: glycosyl transferase [K02851; EC 2.7.8.33, 2.7.8.35]

The pathway described above: Exopolysaccharide biosynthesis - Deinococcus soli (ex Cha et al. 2016)
KEGG pathway dch00543
Class: Metabolism > Glycan biosynthesis and metabolism
